Riboflavin biosynthesis in Psychrobacillus soli

Class: Cofactor biosynthesis. Proteins placed by automatic annotation (unreviewed entries).

Sub-pathway: 5-amino-6-(D-ribitylamino)uracil from GTP
Step 1 of 4: GTP cyclohydrolase II (EC 3.5.4.25). Genes: FG383_07505 (A0A544TF99)
  GTP + 4 H2O = 2,5-diamino-6-hydroxy-4-(5-phosphoribosylamino)-pyrimidine + formate + 2 phosphate + 3 H(+) [RHEA:23704]
Step 2 of 4: diaminohydroxyphosphoribosylaminopyrimidine deaminase (EC 3.5.4.26); 5-amino-6-(5-phosphoribosylamino)uracil reductase (EC 1.1.1.193). Genes: ribD (FG383_07500, A0A544TF97)
  2,5-diamino-6-hydroxy-4-(5-phosphoribosylamino)-pyrimidine + H2O + H(+) = 5-amino-6-(5-phospho-D-ribosylamino)uracil + NH4(+) [RHEA:21868]
  5-amino-6-(5-phospho-D-ribitylamino)uracil + NADP(+) = 5-amino-6-(5-phospho-D-ribosylamino)uracil + NADPH + H(+) [RHEA:17845]

Sub-pathway: riboflavin from 2-hydroxy-3-oxobutyl phosphate and 5-amino-6-(D-ribitylamino)uracil
Step 1 of 2: 6,7-dimethyl-8-ribityllumazine synthase (EC 2.5.1.78). Genes: ribH (FG383_03345, A0A544TKC9)
  (2S)-2-hydroxy-3-oxobutyl phosphate + 5-amino-6-(D-ribitylamino)uracil = 6,7-dimethyl-8-(1-D-ribityl)lumazine + phosphate + 2 H2O + H(+) [RHEA:26152]
